EMBL GEMs Herbaspirillum rhizosphaerae UMS 37: Glycine, serine, alanine, and threonine metabolism
Organism: Herbaspirillum rhizosphaerae UMS 37
3 reactions and 2 genes.
The model file names no subsystems; reactions are grouped by the subsystem or pathway that their identifiers have in BiGG, VMH, KEGG or MetaCyc, so a group may be only a fragment of its pathway.

1. HSDx, EC 1.1.1.3
   L-Homoserine + NAD+ ⇌ L-Aspartate 4-semialdehyde + H+ + NADH  (cytosol)
   Genes: WP_050476129.1

2. L-allo-Threonine Aldolase (THRA2i), EC 4.1.2.5
   L-Allo-threonine → Acetaldehyde + Glycine  (cytosol)
   Genes: WP_050479478.1

3. Threonine aldolase (THRAi), EC 4.1.2.5
   L-Threonine → Acetaldehyde + Glycine  (cytosol)
   Genes: WP_050479478.1